Regulon: glysoja_004212 targets (part 1 of 2)
Species: Glycine soja
Database: PlantRegMap
Method: promoter motif matches that lie in conserved elements or pass the FunTFBS conservation filter

Targets with a functional binding site (FunTFBS) (1186):
glysoja_000018, glysoja_000034, glysoja_000057, glysoja_000119, glysoja_000205, glysoja_000245, glysoja_000288, glysoja_000356, glysoja_000373, glysoja_000420, glysoja_000452, glysoja_000546, glysoja_000552, glysoja_000578, glysoja_000681, glysoja_000682, glysoja_000769, glysoja_000813, glysoja_000882, glysoja_000940, glysoja_000994, glysoja_001002, glysoja_001017, glysoja_001094, glysoja_001137,
glysoja_001179, glysoja_001202, glysoja_001238, glysoja_001239, glysoja_001305, glysoja_001361, glysoja_001418, glysoja_001545, glysoja_001553, glysoja_001593, glysoja_001675, glysoja_001696, glysoja_001721, glysoja_001726, glysoja_001731, glysoja_001735, glysoja_001784, glysoja_001824, glysoja_001849, glysoja_001934, glysoja_001947, glysoja_001955, glysoja_001968, glysoja_002041, glysoja_002063,
glysoja_002075, glysoja_002145, glysoja_002200, glysoja_002247, glysoja_002277, glysoja_002380, glysoja_002399, glysoja_002462, glysoja_002493, glysoja_002544, glysoja_002567, glysoja_002602, glysoja_002682, glysoja_002804, glysoja_002827, glysoja_002900, glysoja_002949, glysoja_003075, glysoja_003088, glysoja_003141, glysoja_003146, glysoja_003238, glysoja_003276, glysoja_003294, glysoja_003388,
glysoja_003392, glysoja_003463, glysoja_003482, glysoja_003487, glysoja_003520, glysoja_003530, glysoja_003550, glysoja_003576, glysoja_003604, glysoja_003630, glysoja_003635, glysoja_003646, glysoja_003772, glysoja_003790, glysoja_003849, glysoja_003892, glysoja_003918, glysoja_003967, glysoja_004030, glysoja_004148, glysoja_004170, glysoja_004187, glysoja_004198, glysoja_004243, glysoja_004254,
glysoja_004289, glysoja_004334, glysoja_004342, glysoja_004413, glysoja_004480, glysoja_004486, glysoja_004568, glysoja_004597, glysoja_004639, glysoja_004645, glysoja_004769, glysoja_004819, glysoja_004821, glysoja_005035, glysoja_005090, glysoja_005156, glysoja_005248, glysoja_005269, glysoja_005286, glysoja_005353, glysoja_005364, glysoja_005372, glysoja_005385, glysoja_005486, glysoja_005584,
glysoja_005643, glysoja_005647, glysoja_005705, glysoja_005730, glysoja_005744, glysoja_005802, glysoja_005819, glysoja_005862, glysoja_005902, glysoja_006019, glysoja_006107, glysoja_006148, glysoja_006398, glysoja_006477, glysoja_006482, glysoja_006529, glysoja_006536, glysoja_006653, glysoja_006654, glysoja_006701, glysoja_006712, glysoja_006718, glysoja_006886, glysoja_006887, glysoja_006907,
glysoja_006915, glysoja_007009, glysoja_007013, glysoja_007035, glysoja_007051, glysoja_007160, glysoja_007161, glysoja_007164, glysoja_007218, glysoja_007241, glysoja_007297, glysoja_007425, glysoja_007495, glysoja_007517, glysoja_007519, glysoja_007524, glysoja_007573, glysoja_007580, glysoja_007583, glysoja_007597, glysoja_007752, glysoja_007766, glysoja_007777, glysoja_007794, glysoja_007828,
glysoja_007837, glysoja_007864, glysoja_007882, glysoja_007885, glysoja_007897, glysoja_007964, glysoja_008028, glysoja_008033, glysoja_008035, glysoja_008166, glysoja_008236, glysoja_008354, glysoja_008357, glysoja_008400, glysoja_008458, glysoja_008461, glysoja_008557, glysoja_008580, glysoja_008604, glysoja_008615, glysoja_008617, glysoja_008620, glysoja_008634, glysoja_008675, glysoja_008727,
glysoja_008749, glysoja_008814, glysoja_008885, glysoja_008982, glysoja_008990, glysoja_009033, glysoja_009072, glysoja_009140, glysoja_009158, glysoja_009235, glysoja_009243, glysoja_009284, glysoja_009289, glysoja_009415, glysoja_009458, glysoja_009459, glysoja_009482, glysoja_009502, glysoja_009527, glysoja_009583, glysoja_009651, glysoja_009708, glysoja_009786, glysoja_009814, glysoja_009837,
glysoja_009858, glysoja_009921, glysoja_010028, glysoja_010053, glysoja_010111, glysoja_010160, glysoja_010164, glysoja_010207, glysoja_010285, glysoja_010289, glysoja_010335, glysoja_010439, glysoja_010495, glysoja_010571, glysoja_010589, glysoja_010600, glysoja_010651, glysoja_010752, glysoja_010754, glysoja_010828, glysoja_010885, glysoja_010898, glysoja_010908, glysoja_010913, glysoja_010980,
glysoja_011070, glysoja_011117, glysoja_011173, glysoja_011226, glysoja_011284, glysoja_011357, glysoja_011416, glysoja_011463, glysoja_011483, glysoja_011493, glysoja_011503, glysoja_011571, glysoja_011602, glysoja_011647, glysoja_011792, glysoja_011799, glysoja_011807, glysoja_011860, glysoja_011870, glysoja_011929, glysoja_011932, glysoja_011971, glysoja_012084, glysoja_012131, glysoja_012217,
glysoja_012314, glysoja_012343, glysoja_012389, glysoja_012397, glysoja_012407, glysoja_012425, glysoja_012518, glysoja_012523, glysoja_012536, glysoja_012766, glysoja_012822, glysoja_012855, glysoja_012861, glysoja_012891, glysoja_012910, glysoja_012916, glysoja_012919, glysoja_012969, glysoja_012990, glysoja_012999, glysoja_013050, glysoja_013097, glysoja_013131, glysoja_013141, glysoja_013152,
glysoja_013195, glysoja_013207, glysoja_013351, glysoja_013378, glysoja_013381, glysoja_013479, glysoja_013580, glysoja_013582, glysoja_013583, glysoja_013674, glysoja_013760, glysoja_013767, glysoja_013796, glysoja_013850, glysoja_013859, glysoja_013885, glysoja_013958, glysoja_014036, glysoja_014110, glysoja_014135, glysoja_014169, glysoja_014199, glysoja_014201, glysoja_014211, glysoja_014215,
glysoja_014235, glysoja_014289, glysoja_014366, glysoja_014417, glysoja_014421, glysoja_014424, glysoja_014525, glysoja_014558, glysoja_014582, glysoja_014667, glysoja_014733, glysoja_014742, glysoja_014791, glysoja_014795, glysoja_014806, glysoja_014816, glysoja_014823, glysoja_014847, glysoja_014863, glysoja_014928, glysoja_014932, glysoja_015031, glysoja_015116, glysoja_015205, glysoja_015252,
glysoja_015310, glysoja_015421, glysoja_015477, glysoja_015572, glysoja_015608, glysoja_015623, glysoja_015711, glysoja_015717, glysoja_015726, glysoja_015750, glysoja_015790, glysoja_015814, glysoja_015831, glysoja_015961, glysoja_015978, glysoja_016007, glysoja_016009, glysoja_016010, glysoja_016016, glysoja_016044, glysoja_016046, glysoja_016059, glysoja_016070, glysoja_016079, glysoja_016091,
glysoja_016095, glysoja_016110, glysoja_016118, glysoja_016170, glysoja_016213, glysoja_016223, glysoja_016234, glysoja_016273, glysoja_016274, glysoja_016371, glysoja_016400, glysoja_016441, glysoja_016504, glysoja_016509, glysoja_016539, glysoja_016585, glysoja_016594, glysoja_016660, glysoja_016766, glysoja_016781, glysoja_016848, glysoja_016867, glysoja_016879, glysoja_016908, glysoja_016911,
glysoja_016929, glysoja_016933, glysoja_016983, glysoja_017119, glysoja_017133, glysoja_017145, glysoja_017188, glysoja_017224, glysoja_017234, glysoja_017258, glysoja_017270, glysoja_017316, glysoja_017319, glysoja_017324, glysoja_017422, glysoja_017449, glysoja_017517, glysoja_017525, glysoja_017547, glysoja_017554, glysoja_017563, glysoja_017713, glysoja_017754, glysoja_017784, glysoja_017793,
glysoja_017836, glysoja_017870, glysoja_017940, glysoja_017947, glysoja_017948, glysoja_018004, glysoja_018026, glysoja_018117, glysoja_018233, glysoja_018241, glysoja_018347, glysoja_018360, glysoja_018422, glysoja_018434, glysoja_018443, glysoja_018492, glysoja_018517, glysoja_018590, glysoja_018611, glysoja_018638, glysoja_018640, glysoja_018775, glysoja_018797, glysoja_018933, glysoja_018991,
glysoja_019073, glysoja_019096, glysoja_019102, glysoja_019147, glysoja_019208, glysoja_019276, glysoja_019305, glysoja_019347, glysoja_019354, glysoja_019449, glysoja_019469, glysoja_019514, glysoja_019545, glysoja_019605, glysoja_019616, glysoja_019700, glysoja_019724, glysoja_019759, glysoja_019760, glysoja_019768, glysoja_019787, glysoja_019838, glysoja_019860, glysoja_020004, glysoja_020013,
glysoja_020046, glysoja_020059, glysoja_020086, glysoja_020111, glysoja_020116, glysoja_020124, glysoja_020130, glysoja_020183, glysoja_020185, glysoja_020208, glysoja_020210, glysoja_020216, glysoja_020303, glysoja_020308, glysoja_020317, glysoja_020336, glysoja_020351, glysoja_020392, glysoja_020402, glysoja_020405, glysoja_020471, glysoja_020521, glysoja_020646, glysoja_020688, glysoja_020748,
glysoja_020753, glysoja_020782, glysoja_020789, glysoja_020967, glysoja_021009, glysoja_021019, glysoja_021022, glysoja_021031, glysoja_021047, glysoja_021063, glysoja_021081, glysoja_021120, glysoja_021179, glysoja_021187, glysoja_021246, glysoja_021280, glysoja_021316, glysoja_021321, glysoja_021391, glysoja_021399, glysoja_021415, glysoja_021421, glysoja_021557, glysoja_021631, glysoja_021660,
glysoja_021696, glysoja_021697, glysoja_021763, glysoja_021776, glysoja_021778, glysoja_021787, glysoja_021798, glysoja_021865, glysoja_021866, glysoja_021880, glysoja_021967, glysoja_022004, glysoja_022020, glysoja_022052, glysoja_022058, glysoja_022099, glysoja_022205, glysoja_022241, glysoja_022308, glysoja_022414, glysoja_022421, glysoja_022424, glysoja_022443, glysoja_022459, glysoja_022492,
glysoja_022529, glysoja_022580, glysoja_022591, glysoja_022677, glysoja_022685, glysoja_022708, glysoja_022724, glysoja_022764, glysoja_022781, glysoja_022788, glysoja_022950, glysoja_022961, glysoja_023020, glysoja_023031, glysoja_023049, glysoja_023073, glysoja_023081, glysoja_023163, glysoja_023232, glysoja_023252, glysoja_023274, glysoja_023290, glysoja_023426, glysoja_023475, glysoja_023480,
glysoja_023596, glysoja_023629, glysoja_023688, glysoja_023699, glysoja_023710, glysoja_023729, glysoja_023733, glysoja_023812, glysoja_023823, glysoja_023840, glysoja_023854, glysoja_023902, glysoja_023932, glysoja_023944, glysoja_023953, glysoja_023954, glysoja_023967, glysoja_023981, glysoja_024093, glysoja_024138, glysoja_024205, glysoja_024217, glysoja_024243, glysoja_024257, glysoja_024272,
glysoja_024332, glysoja_024411, glysoja_024422, glysoja_024521, glysoja_024548, glysoja_024678, glysoja_024708, glysoja_024719, glysoja_024838, glysoja_024857, glysoja_024863, glysoja_024945, glysoja_024957, glysoja_025039, glysoja_025137, glysoja_025139, glysoja_025182, glysoja_025206, glysoja_025294, glysoja_025325, glysoja_025351, glysoja_025361, glysoja_025402, glysoja_025463, glysoja_025567,
glysoja_025629, glysoja_025682, glysoja_025739, glysoja_025837, glysoja_026107, glysoja_026136, glysoja_026159, glysoja_026160, glysoja_026232, glysoja_026272, glysoja_026296, glysoja_026311, glysoja_026323, glysoja_026399, glysoja_026435, glysoja_026491, glysoja_026494, glysoja_026506, glysoja_026587, glysoja_026598, glysoja_026603, glysoja_026673, glysoja_026690, glysoja_026692, glysoja_026741,
glysoja_026767, glysoja_026770, glysoja_026812, glysoja_026845, glysoja_026863, glysoja_026918, glysoja_026984, glysoja_027015, glysoja_027032, glysoja_027038, glysoja_027064, glysoja_027093, glysoja_027105, glysoja_027134, glysoja_027237, glysoja_027329, glysoja_027331, glysoja_027399, glysoja_027408, glysoja_027483, glysoja_027488, glysoja_027528, glysoja_027573, glysoja_027577, glysoja_027681,
glysoja_027684, glysoja_027688, glysoja_027765, glysoja_027794, glysoja_027796, glysoja_027893, glysoja_027938, glysoja_027952, glysoja_027983, glysoja_028004, glysoja_028030, glysoja_028062, glysoja_028191, glysoja_028248, glysoja_028258, glysoja_028310, glysoja_028317, glysoja_028491, glysoja_028532, glysoja_028557, glysoja_028594, glysoja_028610, glysoja_028624, glysoja_028650, glysoja_028765,
glysoja_028866, glysoja_028908, glysoja_029035, glysoja_029149, glysoja_029331, glysoja_029353, glysoja_029401, glysoja_029444, glysoja_029448, glysoja_029464, glysoja_029488, glysoja_029520, glysoja_029525, glysoja_029540, glysoja_029626, glysoja_029650, glysoja_029742, glysoja_029744, glysoja_029789, glysoja_029836, glysoja_029886, glysoja_029888, glysoja_029898, glysoja_029899, glysoja_029927,
glysoja_030077, glysoja_030108, glysoja_030130, glysoja_030157, glysoja_030185, glysoja_030189, glysoja_030240, glysoja_030257, glysoja_030271, glysoja_030321, glysoja_030393, glysoja_030572, glysoja_030633, glysoja_030644, glysoja_030653, glysoja_030686, glysoja_030714, glysoja_030718, glysoja_030848, glysoja_030855, glysoja_030882, glysoja_030907, glysoja_031028, glysoja_031053, glysoja_031078,
glysoja_031117, glysoja_031118, glysoja_031139, glysoja_031182, glysoja_031194, glysoja_031314, glysoja_031370, glysoja_031371, glysoja_031399, glysoja_031420, glysoja_031510, glysoja_031689, glysoja_031701, glysoja_031725, glysoja_031732, glysoja_031737, glysoja_031739, glysoja_031769, glysoja_031823, glysoja_031831, glysoja_031847, glysoja_031866, glysoja_031878, glysoja_031924, glysoja_031965,
glysoja_032040, glysoja_032049, glysoja_032088, glysoja_032108, glysoja_032229, glysoja_032282, glysoja_032293, glysoja_032302, glysoja_032321, glysoja_032410, glysoja_032438, glysoja_032464, glysoja_032526, glysoja_032532, glysoja_032612, glysoja_032904, glysoja_032975, glysoja_033117, glysoja_033119, glysoja_033153, glysoja_033245, glysoja_033254, glysoja_033329, glysoja_033364, glysoja_033400,
glysoja_033523, glysoja_033532, glysoja_033536, glysoja_033558, glysoja_033712, glysoja_033748, glysoja_033804, glysoja_033895, glysoja_033974, glysoja_033977, glysoja_034048, glysoja_034059, glysoja_034081, glysoja_034136, glysoja_034194, glysoja_034227, glysoja_034239, glysoja_034307, glysoja_034330, glysoja_034338, glysoja_034345, glysoja_034371, glysoja_034405, glysoja_034419, glysoja_034464,
glysoja_034572, glysoja_034600, glysoja_034655, glysoja_034670, glysoja_034729, glysoja_034735, glysoja_034855, glysoja_034980, glysoja_035094, glysoja_035106, glysoja_035196, glysoja_035198, glysoja_035204, glysoja_035226, glysoja_035228, glysoja_035237, glysoja_035261, glysoja_035276, glysoja_035354, glysoja_035396, glysoja_035422, glysoja_035519, glysoja_035595, glysoja_035602, glysoja_035634,
glysoja_035650, glysoja_035707, glysoja_035799, glysoja_035868, glysoja_035885, glysoja_035929, glysoja_035932, glysoja_036040, glysoja_036054, glysoja_036082, glysoja_036135, glysoja_036166, glysoja_036172, glysoja_036235, glysoja_036275, glysoja_036276, glysoja_036288, glysoja_036319, glysoja_036343, glysoja_036397, glysoja_036403, glysoja_036494, glysoja_036530, glysoja_036564, glysoja_036637,
glysoja_036649, glysoja_036664, glysoja_036732, glysoja_036733, glysoja_036845, glysoja_036856, glysoja_036873, glysoja_036886, glysoja_036939, glysoja_036942, glysoja_036996, glysoja_037014, glysoja_037088, glysoja_037116, glysoja_037148, glysoja_037197, glysoja_037211, glysoja_037281, glysoja_037286, glysoja_037299, glysoja_037315, glysoja_037471, glysoja_037545, glysoja_037643, glysoja_037677,
glysoja_037681, glysoja_037694, glysoja_037755, glysoja_037795, glysoja_037863, glysoja_037950, glysoja_038111, glysoja_038120, glysoja_038172, glysoja_038186, glysoja_038191, glysoja_038196, glysoja_038256, glysoja_038343, glysoja_038376, glysoja_038401, glysoja_038409, glysoja_038455, glysoja_038514, glysoja_038526, glysoja_038556, glysoja_038574, glysoja_038642, glysoja_038698, glysoja_038719,
glysoja_038743, glysoja_038977, glysoja_039022, glysoja_039053, glysoja_039123, glysoja_039136, glysoja_039268, glysoja_039282, glysoja_039391, glysoja_039398, glysoja_039408, glysoja_039409, glysoja_039440, glysoja_039470, glysoja_039481, glysoja_039530, glysoja_039607, glysoja_039643, glysoja_039677, glysoja_039682, glysoja_039705, glysoja_039750, glysoja_039819, glysoja_039838, glysoja_039913,
glysoja_039932, glysoja_039962, glysoja_039980, glysoja_039994, glysoja_040034, glysoja_040067, glysoja_040072, glysoja_040102, glysoja_040191, glysoja_040194, glysoja_040205, glysoja_040238, glysoja_040255, glysoja_040297, glysoja_040323, glysoja_040479, glysoja_040502, glysoja_040543, glysoja_040580, glysoja_040729, glysoja_040741, glysoja_040754, glysoja_040851, glysoja_041073, glysoja_041169,
glysoja_041258, glysoja_041303, glysoja_041319, glysoja_041398, glysoja_041413, glysoja_041447, glysoja_041463, glysoja_041468, glysoja_041503, glysoja_041590, glysoja_041602, glysoja_041631, glysoja_041734, glysoja_041771, glysoja_041935, glysoja_041985, glysoja_041989, glysoja_042014, glysoja_042044, glysoja_042060, glysoja_042061, glysoja_042162, glysoja_042198, glysoja_042282, glysoja_042308,
glysoja_042309, glysoja_042322, glysoja_042354, glysoja_042430, glysoja_042451, glysoja_042452, glysoja_042482, glysoja_042537, glysoja_042556, glysoja_042577, glysoja_042610, glysoja_042709, glysoja_042772, glysoja_042793, glysoja_042795, glysoja_042829, glysoja_042869, glysoja_042912, glysoja_042913, glysoja_042926, glysoja_042950, glysoja_042988, glysoja_042989, glysoja_043177, glysoja_043196,
glysoja_043266, glysoja_043296, glysoja_043298, glysoja_043365, glysoja_043402, glysoja_043425, glysoja_043487, glysoja_043511, glysoja_043514, glysoja_043579, glysoja_043580, glysoja_043639, glysoja_043651, glysoja_043678, glysoja_043687, glysoja_043690, glysoja_043737, glysoja_043739, glysoja_043749, glysoja_043807, glysoja_043808, glysoja_043824, glysoja_043826, glysoja_043847, glysoja_043979,
glysoja_043990, glysoja_044011, glysoja_044036, glysoja_044106, glysoja_044108, glysoja_044113, glysoja_044145, glysoja_044167, glysoja_044168, glysoja_044225, glysoja_044241, glysoja_044247, glysoja_044272, glysoja_044300, glysoja_044369, glysoja_044392, glysoja_044447, glysoja_044456, glysoja_044532, glysoja_044599, glysoja_044704, glysoja_044790, glysoja_044825, glysoja_044861, glysoja_044870,
glysoja_044877, glysoja_044884, glysoja_044930, glysoja_044967, glysoja_045025, glysoja_045090, glysoja_045141, glysoja_045178, glysoja_045202, glysoja_045228, glysoja_045253, glysoja_045263, glysoja_045645, glysoja_045691, glysoja_045695, glysoja_045719, glysoja_045831, glysoja_045894, glysoja_045902, glysoja_045908, glysoja_045940, glysoja_045959, glysoja_046007, glysoja_046049, glysoja_046072,
glysoja_046122, glysoja_046220, glysoja_046250, glysoja_046276, glysoja_046295, glysoja_046406, glysoja_046492, glysoja_046537, glysoja_046605, glysoja_046709, glysoja_046727, glysoja_046747, glysoja_046810, glysoja_046855, glysoja_046884, glysoja_046898, glysoja_046935, glysoja_046940, glysoja_047118, glysoja_047119, glysoja_047188, glysoja_047329, glysoja_047423, glysoja_047440, glysoja_047508,
glysoja_047604, glysoja_047609, glysoja_047617, glysoja_047641, glysoja_047681, glysoja_047704, glysoja_047720, glysoja_047774, glysoja_047915, glysoja_047962, glysoja_047963, glysoja_047974, glysoja_047982, glysoja_048047, glysoja_048063, glysoja_048188, glysoja_048319, glysoja_048322, glysoja_048377, glysoja_048393, glysoja_048428, glysoja_048467, glysoja_048485, glysoja_048563, glysoja_048599,
glysoja_048610, glysoja_048769, glysoja_048795, glysoja_048922, glysoja_048971, glysoja_048973, glysoja_048975, glysoja_048990, glysoja_048994, glysoja_049006, glysoja_049086, glysoja_049144, glysoja_049179, glysoja_049199, glysoja_049287, glysoja_049325, glysoja_049326, glysoja_049338, glysoja_049350, glysoja_049434, glysoja_049462, glysoja_049534, glysoja_049559, glysoja_049565, glysoja_049569,
glysoja_049676, glysoja_049684, glysoja_049685, glysoja_049707, glysoja_049775, glysoja_049955, glysoja_049994, glysoja_050053, glysoja_050075, glysoja_050078, glysoja_050131

Targets with a motif in a conserved element (2512):
glysoja_000004, glysoja_000016, glysoja_000017, glysoja_000020, glysoja_000050, glysoja_000053, glysoja_000074, glysoja_000084, glysoja_000087, glysoja_000093, glysoja_000101, glysoja_000114, glysoja_000126, glysoja_000160, glysoja_000163, glysoja_000167, glysoja_000184, glysoja_000185, glysoja_000227, glysoja_000233, glysoja_000241, glysoja_000260, glysoja_000289, glysoja_000290, glysoja_000320,
glysoja_000366, glysoja_000392, glysoja_000454, glysoja_000459, glysoja_000468, glysoja_000471, glysoja_000477, glysoja_000487, glysoja_000506, glysoja_000526, glysoja_000575, glysoja_000585, glysoja_000597, glysoja_000602, glysoja_000604, glysoja_000611, glysoja_000612, glysoja_000621, glysoja_000684, glysoja_000700, glysoja_000709, glysoja_000710, glysoja_000720, glysoja_000728, glysoja_000784,
glysoja_000790, glysoja_000832, glysoja_000837, glysoja_000840, glysoja_000842, glysoja_000864, glysoja_000887, glysoja_000888, glysoja_000965, glysoja_001011, glysoja_001022, glysoja_001029, glysoja_001041, glysoja_001047, glysoja_001073, glysoja_001084, glysoja_001116, glysoja_001148, glysoja_001152, glysoja_001172, glysoja_001187, glysoja_001191, glysoja_001200, glysoja_001201, glysoja_001260,
glysoja_001271, glysoja_001318, glysoja_001341, glysoja_001358, glysoja_001369, glysoja_001391, glysoja_001401, glysoja_001450, glysoja_001456, glysoja_001463, glysoja_001500, glysoja_001524, glysoja_001533, glysoja_001542, glysoja_001555, glysoja_001563, glysoja_001586, glysoja_001589, glysoja_001594, glysoja_001607, glysoja_001647, glysoja_001700, glysoja_001706, glysoja_001715, glysoja_001752,
glysoja_001770, glysoja_001834, glysoja_001848, glysoja_001850, glysoja_001888, glysoja_001905, glysoja_001954, glysoja_001974, glysoja_001980, glysoja_001988, glysoja_001993, glysoja_002006, glysoja_002014, glysoja_002029, glysoja_002046, glysoja_002067, glysoja_002068, glysoja_002078, glysoja_002085, glysoja_002103, glysoja_002126, glysoja_002131, glysoja_002138, glysoja_002150, glysoja_002158,
glysoja_002160, glysoja_002164, glysoja_002165, glysoja_002185, glysoja_002222, glysoja_002223, glysoja_002224, glysoja_002228, glysoja_002269, glysoja_002271, glysoja_002293, glysoja_002298, glysoja_002355, glysoja_002356, glysoja_002357, glysoja_002365, glysoja_002402, glysoja_002404, glysoja_002416, glysoja_002430, glysoja_002451, glysoja_002456, glysoja_002461, glysoja_002470, glysoja_002532,
glysoja_002534, glysoja_002549, glysoja_002565, glysoja_002572, glysoja_002600, glysoja_002616, glysoja_002629, glysoja_002643, glysoja_002653, glysoja_002679, glysoja_002727, glysoja_002742, glysoja_002745, glysoja_002753, glysoja_002754, glysoja_002793, glysoja_002821, glysoja_002865, glysoja_002869, glysoja_002877, glysoja_002881, glysoja_002897, glysoja_002904, glysoja_002955, glysoja_002983,
glysoja_002987, glysoja_003056, glysoja_003058, glysoja_003071, glysoja_003092, glysoja_003112, glysoja_003118, glysoja_003119, glysoja_003140, glysoja_003170, glysoja_003189, glysoja_003221, glysoja_003233, glysoja_003256, glysoja_003282, glysoja_003283, glysoja_003318, glysoja_003346, glysoja_003348, glysoja_003349, glysoja_003352, glysoja_003367, glysoja_003371, glysoja_003399, glysoja_003423,
glysoja_003429, glysoja_003460, glysoja_003461, glysoja_003485, glysoja_003525, glysoja_003537, glysoja_003551, glysoja_003553, glysoja_003554, glysoja_003593, glysoja_003594, glysoja_003596, glysoja_003671, glysoja_003707, glysoja_003752, glysoja_003816, glysoja_003863, glysoja_003867, glysoja_003923, glysoja_003959, glysoja_003963, glysoja_003973, glysoja_003979, glysoja_004018, glysoja_004021,
glysoja_004027, glysoja_004043, glysoja_004044, glysoja_004051, glysoja_004114, glysoja_004116, glysoja_004117, glysoja_004184, glysoja_004227, glysoja_004274, glysoja_004293, glysoja_004296, glysoja_004302, glysoja_004346, glysoja_004347, glysoja_004377, glysoja_004387, glysoja_004527, glysoja_004530, glysoja_004548, glysoja_004550, glysoja_004552, glysoja_004574, glysoja_004600, glysoja_004607,
glysoja_004608, glysoja_004609, glysoja_004629, glysoja_004632, glysoja_004642, glysoja_004715, glysoja_004718, glysoja_004737, glysoja_004768, glysoja_004901, glysoja_004912, glysoja_004963, glysoja_004971, glysoja_005034, glysoja_005040, glysoja_005135, glysoja_005171, glysoja_005193, glysoja_005264, glysoja_005273, glysoja_005274, glysoja_005277, glysoja_005283, glysoja_005303, glysoja_005311,
glysoja_005347, glysoja_005354, glysoja_005383, glysoja_005394, glysoja_005420, glysoja_005432, glysoja_005467, glysoja_005498, glysoja_005499, glysoja_005508, glysoja_005514, glysoja_005519, glysoja_005523, glysoja_005526, glysoja_005527, glysoja_005542, glysoja_005563, glysoja_005574, glysoja_005588, glysoja_005591, glysoja_005603, glysoja_005623, glysoja_005626, glysoja_005627, glysoja_005679,
glysoja_005685, glysoja_005686, glysoja_005753, glysoja_005755, glysoja_005771, glysoja_005783, glysoja_005784, glysoja_005788, glysoja_005795, glysoja_005798, glysoja_005833, glysoja_005834, glysoja_005844, glysoja_005858, glysoja_005898, glysoja_005903, glysoja_005930, glysoja_005932, glysoja_005945, glysoja_005946, glysoja_005970, glysoja_005982, glysoja_006020, glysoja_006058, glysoja_006125,
glysoja_006129, glysoja_006193, glysoja_006198, glysoja_006201, glysoja_006202, glysoja_006258, glysoja_006264, glysoja_006275, glysoja_006292, glysoja_006295, glysoja_006369, glysoja_006383, glysoja_006497, glysoja_006537, glysoja_006538, glysoja_006553, glysoja_006591, glysoja_006606, glysoja_006617, glysoja_006618, glysoja_006619, glysoja_006626, glysoja_006630, glysoja_006634, glysoja_006636,
glysoja_006661, glysoja_006667, glysoja_006727, glysoja_006745, glysoja_006760, glysoja_006803, glysoja_006811, glysoja_006812, glysoja_006813, glysoja_006891, glysoja_006898, glysoja_006912, glysoja_006913, glysoja_006914, glysoja_006924, glysoja_006939, glysoja_006960, glysoja_007007, glysoja_007014, glysoja_007046, glysoja_007084, glysoja_007085, glysoja_007099, glysoja_007109, glysoja_007121,
glysoja_007124, glysoja_007126, glysoja_007150, glysoja_007151, glysoja_007202, glysoja_007209, glysoja_007210, glysoja_007253, glysoja_007258, glysoja_007263, glysoja_007267, glysoja_007273, glysoja_007292, glysoja_007299, glysoja_007307, glysoja_007329, glysoja_007391, glysoja_007438, glysoja_007448, glysoja_007449, glysoja_007480, glysoja_007525, glysoja_007531, glysoja_007593, glysoja_007611,
glysoja_007639, glysoja_007640, glysoja_007648, glysoja_007660, glysoja_007709, glysoja_007712, glysoja_007760, glysoja_007767, glysoja_007802, glysoja_007819, glysoja_007838, glysoja_007865, glysoja_007880, glysoja_007883, glysoja_007887, glysoja_007932, glysoja_008013, glysoja_008015, glysoja_008017, glysoja_008019, glysoja_008022, glysoja_008029, glysoja_008037, glysoja_008039, glysoja_008046,
glysoja_008088, glysoja_008102, glysoja_008105, glysoja_008125, glysoja_008157, glysoja_008159, glysoja_008163, glysoja_008164, glysoja_008174, glysoja_008176, glysoja_008188, glysoja_008203, glysoja_008226, glysoja_008227, glysoja_008238, glysoja_008239, glysoja_008243, glysoja_008256, glysoja_008275, glysoja_008307, glysoja_008317, glysoja_008333, glysoja_008352, glysoja_008359, glysoja_008370,
glysoja_008373, glysoja_008376, glysoja_008378, glysoja_008383, glysoja_008391, glysoja_008408, glysoja_008415, glysoja_008425, glysoja_008426, glysoja_008427, glysoja_008428, glysoja_008430, glysoja_008440, glysoja_008492, glysoja_008516, glysoja_008535, glysoja_008536, glysoja_008573, glysoja_008631, glysoja_008682, glysoja_008689, glysoja_008706, glysoja_008753, glysoja_008764, glysoja_008771,
glysoja_008844, glysoja_008845, glysoja_008860, glysoja_008866, glysoja_008879, glysoja_008890, glysoja_008943, glysoja_008957, glysoja_008976, glysoja_008992, glysoja_008993, glysoja_008997, glysoja_009024, glysoja_009037, glysoja_009047, glysoja_009054, glysoja_009075, glysoja_009082, glysoja_009125, glysoja_009138, glysoja_009153, glysoja_009161, glysoja_009162, glysoja_009178, glysoja_009206,
glysoja_009217, glysoja_009218, glysoja_009229, glysoja_009233, glysoja_009239, glysoja_009245, glysoja_009303, glysoja_009309, glysoja_009329, glysoja_009335, glysoja_009354, glysoja_009425, glysoja_009440, glysoja_009462, glysoja_009470, glysoja_009481, glysoja_009497, glysoja_009506, glysoja_009550, glysoja_009556, glysoja_009557, glysoja_009559, glysoja_009560, glysoja_009563, glysoja_009610,
glysoja_009622, glysoja_009626, glysoja_009631, glysoja_009655, glysoja_009660, glysoja_009675, glysoja_009684, glysoja_009712, glysoja_009738, glysoja_009785, glysoja_009798, glysoja_009812, glysoja_009824, glysoja_009843, glysoja_009844, glysoja_009896, glysoja_009949, glysoja_009982, glysoja_009992, glysoja_009995, glysoja_010035, glysoja_010055, glysoja_010069, glysoja_010075, glysoja_010084,
glysoja_010089, glysoja_010119, glysoja_010126, glysoja_010130, glysoja_010132, glysoja_010135, glysoja_010184, glysoja_010198, glysoja_010222, glysoja_010223, glysoja_010248, glysoja_010329, glysoja_010334, glysoja_010383, glysoja_010408, glysoja_010478, glysoja_010479, glysoja_010483, glysoja_010502, glysoja_010509, glysoja_010511, glysoja_010525, glysoja_010527, glysoja_010541, glysoja_010578,
glysoja_010579, glysoja_010597, glysoja_010602, glysoja_010619, glysoja_010646, glysoja_010679, glysoja_010707, glysoja_010723, glysoja_010724, glysoja_010734, glysoja_010776, glysoja_010787, glysoja_010832, glysoja_010841, glysoja_010844, glysoja_010905, glysoja_010907, glysoja_010926, glysoja_010950, glysoja_010988, glysoja_010991, glysoja_011009, glysoja_011021, glysoja_011026, glysoja_011029,
glysoja_011032, glysoja_011048, glysoja_011072, glysoja_011074, glysoja_011079, glysoja_011080, glysoja_011096, glysoja_011103, glysoja_011125, glysoja_011149, glysoja_011187, glysoja_011208, glysoja_011216, glysoja_011219, glysoja_011222, glysoja_011239, glysoja_011252, glysoja_011254, glysoja_011255, glysoja_011262, glysoja_011289, glysoja_011292, glysoja_011301, glysoja_011387, glysoja_011411,
glysoja_011423, glysoja_011451, glysoja_011479, glysoja_011524, glysoja_011558, glysoja_011578, glysoja_011605, glysoja_011606, glysoja_011620, glysoja_011623, glysoja_011630, glysoja_011733, glysoja_011757, glysoja_011761, glysoja_011769, glysoja_011770, glysoja_011803, glysoja_011861, glysoja_011862, glysoja_011871, glysoja_011879, glysoja_011889, glysoja_011904, glysoja_011937, glysoja_011960,
glysoja_011974, glysoja_012001, glysoja_012077, glysoja_012096, glysoja_012102, glysoja_012111, glysoja_012224, glysoja_012272, glysoja_012306, glysoja_012328, glysoja_012365, glysoja_012370, glysoja_012375, glysoja_012400, glysoja_012415, glysoja_012416, glysoja_012422, glysoja_012467, glysoja_012483, glysoja_012494, glysoja_012509, glysoja_012522, glysoja_012524, glysoja_012526, glysoja_012533
